Butanoate metabolism in Faecalibacterium prausnitzii A2 165
Subsystem of AGORA2 Faecalibacterium prausnitzii A2 165, a genome-scale metabolic model of Faecalibacterium prausnitzii A2 165, version 2.01. It holds 6 reactions and 2 genes.

1. acyl-CoA dehydrogenase (butanoyl-CoA)
   crotonoyl-CoA(4-) + proton + Nicotinamide adenine dinucleotide - reduced → Butanoyl-CoA + Nicotinamide adenine dinucleotide  (cytosol)
   Genes: g.1372.peg.658

2. Butyryl-CoA:acetate CoA-transferase, EC 2.8.3.8
   Acetate + Butanoyl-CoA → Acetyl-CoA + Butyrate  (cytosol)

3. Conversion of crotonoyl-CoA to butyryl-CoA by Bcd-Etf complex
   crotonoyl-CoA(4-) + Oxidized ferredoxin + 2 proton + 2 Nicotinamide adenine dinucleotide - reduced ⇌ Butanoyl-CoA + Reduced ferredoxin + 2 Nicotinamide adenine dinucleotide  (cytosol)

4. Ferredoxin:NAD oxidoreductase, generating a proton motive force, EC 1.18.1.3
   Reduced ferredoxin [cytosol] + Nicotinamide adenine dinucleotide [cytosol] ⇌ Oxidized ferredoxin [cytosol] + proton [extracellular space] + Nicotinamide adenine dinucleotide - reduced [cytosol]

5. acetoacetyl-CoA reductase reversible
   Acetoacetyl-CoA + proton + Nicotinamide adenine dinucleotide phosphate - reduced → (S)-3-hydroxybutanoyl-CoA(4-) + Nicotinamide adenine dinucleotide phosphate  (cytosol)
   Genes: g.1372.peg.982 or g.1372.peg.982

6. (S)-3-Hydroxybutanoyl-coa[c] 3-epimerase, EC 5.1.2.3
   (S)-3-hydroxybutanoyl-CoA(4-) ⇌ (R)-3-hydroxybutanoyl-CoA(4-)  (cytosol)